Pathway: Butanoate metabolism - Lacibacter sediminis
KEGG pathway lacs00650
Organism: Lacibacter sediminis (Prokaryotes > Bacteria > Bacteroidota > Lacibacter)
The steps and any description are KEGG's general ones. This genome's genes are matched to them by orthology.
Class: Metabolism > Carbohydrate metabolism

## Reactions
* Acetyl-CoA <=> Acetoacetyl-CoA. 2 Acetyl-CoA <=> CoA + Acetoacetyl-CoA (R00238, EC 2.3.1.9). Catalysed by acetyl-CoA C-acetyltransferase: H4075_09330.
* (S)-3-Hydroxy-3-methylglutaryl-CoA => Acetoacetate + Acetyl-CoA. (S)-3-Hydroxy-3-methylglutaryl-CoA <=> Acetyl-CoA + Acetoacetate (R01360, EC 4.1.3.4). Catalysed by hydroxymethylglutaryl-CoA lyase: H4075_12055.
* Succinate <=> Fumarate. Quinone + Succinate <=> Hydroquinone + Fumarate (R02164, EC 1.3.5.1). Catalysed by succinate dehydrogenase flavoprotein subunit: H4075_11965; succinate dehydrogenase iron-sulfur subunit: H4075_11970; succinate dehydrogenase cytochrome b subunit: H4075_11960.
* Pyruvate => (S)-2-Acetolactate. (S)-2-Acetolactate + CO2 <=> 2 Pyruvate (R00226, EC 2.2.1.6). Catalysed by acetolactate synthase I/II/III large subunit: ilvB (H4075_15175); acetolactate synthase I/III small subunit: ilvN (H4075_15170).
* Pyruvate => Acetyl-CoA. 2 Reduced ferredoxin + Acetyl-CoA + CO2 + 2 H+ <=> 2 Oxidized ferredoxin + Pyruvate + CoA (R01196, EC 1.2.7.1, 1.2.7.11). Catalysed by 2-oxoglutarate/2-oxoacid ferredoxin oxidoreductase subunit alpha: H4075_17830; 2-oxoglutarate/2-oxoacid ferredoxin oxidoreductase subunit beta: H4075_20560; pyruvate-ferredoxin/flavodoxin oxidoreductase: nifJ (H4075_17010).
* Crotonoyl-CoA <=> (S)-3-Hydroxybutanoyl-CoA. (S)-3-Hydroxybutanoyl-CoA <=> Crotonoyl-CoA + H2O (R03026, EC 4.2.1.150). Catalysed by short-chain-enoyl-CoA hydratase: H4075_02755.
* (S)-3-Hydroxybutanoyl-CoA <=> Acetoacetyl-CoA. (S)-3-Hydroxybutanoyl-CoA + NAD+ <=> Acetoacetyl-CoA + NADH + H+ (R01975, EC 1.1.1.35). Catalysed by 3-hydroxyacyl-CoA dehydrogenase: H4075_05340.
* (S)-3-Hydroxybutanoyl-CoA <=> Acetoacetyl-CoA. (S)-3-Hydroxybutanoyl-CoA + NADP+ <=> Acetoacetyl-CoA + NADPH + H+ (R01976, EC 1.1.1.157). Catalysed by 3-hydroxybutyryl-CoA dehydrogenase: H4075_08145, H4075_17630, H4075_20750.

## Other genes on the map
* H4075_04695: CoA transferase subunit
* H4075_04700: CoA transferase subunit
